Multi-process regulation > circadian clock system > evening element regulation > Evening Complex (EC)
Elaeis guineensis, MapMan bin assignment (PLAZA 5.0)

Identifier: 27.1.6.3
Parent bin: Multi-process regulation > circadian clock system > evening element regulation
Child terms with annotated genes: Multi-process regulation > circadian clock system > evening element regulation > Evening Complex (EC) > component LUX (1); Multi-process regulation > circadian clock system > evening element regulation > Evening Complex (EC) > component ELF3 (3); Multi-process regulation > circadian clock system > evening element regulation > Evening Complex (EC) > component ELF4 (5)

Multi-process regulation > circadian clock system > evening element regulation > Evening Complex (EC) > component LUX (1):
p5.00_sc00069_p0030

Multi-process regulation > circadian clock system > evening element regulation > Evening Complex (EC) > component ELF3 (3):
p5.00_sc00018_p0151, p5.00_sc00001_p0092, p5.00_sc00028_p0093

Multi-process regulation > circadian clock system > evening element regulation > Evening Complex (EC) > component ELF4 (5):
p5.00_sc00036_p0086, p5.00_sc00036_p0085, p5.00_sc00036_p0087, p5.00_sc00133_p0027, p5.00_sc00133_p0026
